Dimethylallyl diphosphate biosynthesis in Aureimonas ureilytica

Class: Isoprenoid biosynthesis. Proteins placed by automatic annotation (unreviewed entries).

Sub-pathway: dimethylallyl diphosphate from (2E)-4-hydroxy-3-methylbutenyl diphosphate
Step 1 of 1: 4-hydroxy-3-methylbut-2-enyl diphosphate reductase (EC 1.17.7.4). Genes: ispH (NS365_12085, A0A175RRL4)
  dimethylallyl diphosphate + 2 oxidized [2Fe-2S]-[ferredoxin] + H2O = (2E)-4-hydroxy-3-methylbut-2-enyl diphosphate + 2 reduced [2Fe-2S]-[ferredoxin] + 2 H(+) [RHEA:24825]
  isopentenyl diphosphate + 2 oxidized [2Fe-2S]-[ferredoxin] + H2O = (2E)-4-hydroxy-3-methylbut-2-enyl diphosphate + 2 reduced [2Fe-2S]-[ferredoxin] + 2 H(+) [RHEA:24488]
